Organism: Cnuibacter physcomitrellae XAT, genome GCF_002096055.1 (Actinomycetota); 9 of 10 orthologous groups of one pathway present.

- PyrB, Asparta (COG0540; Hte carbamoyltransferase, catalytic subunit): B5808_RS09370 (WP_085019543.1, 316 aa)
- AllB, Dihydroorotase (COG0044; EC 3.5.2.3): B5808_RS09365 (WP_085019542.1, 446 aa), B5808_RS11805 (WP_085019971.1, 461 aa), B5808_RS11930 (WP_085019992.1, 478 aa)
  (S)-dihydroorotate + H2O = N-carbamoyl-L-aspartate + H(+)
- PyrD, Dihydroorotate dehydrogenase (COG0167; EC 1.3.5.2): B5808_RS08010 (WP_085019295.1, 348 aa)
  (S)-dihydroorotate + a quinone = orotate + a quinol
- PyrE, Orotate phosphoribosyltransferase (COG0461; EC 2.4.2.10): B5808_RS16520 (WP_085020786.1, 182 aa)
  orotidine 5'-phosphate + diphosphate = orotate + 5-phospho-alpha-D-ribose 1-diphosphate
- PyrF, Orotidine-5'-phosphate decarboxylase (COG0284; EC 4.1.1.23): B5808_RS09345 (WP_085019539.1, 285 aa)
  orotidine 5'-phosphate + H(+) = UMP + CO2
- Adk, Adenylate kinase (COG0563; EC 2.7.4.3): B5808_RS04785 (WP_085018755.1, 194 aa)
  AMP + ATP = 2 ADP
- PyrH, Uridylate kinase (COG0528; EC 2.7.4.22): B5808_RS06140 (WP_085018983.1, 239 aa)
  UMP + ATP = UDP + ADP
- Ndk, Nucleoside diphosphate kinase (COG0105; EC 2.7.4.6): B5808_RS07710 (WP_085019240.1, 141 aa)
  (1) a ribonucleoside 5'-diphosphate + ATP = a ribonucleoside 5'-triphosphate + ADP. (2) a 2'-deoxyribonucleoside 5'-diphosphate + ATP = a 2'-deoxyribonucleoside 5'-triphosphate + ADP
- PyrG, CTP synthase (UTP-ammonia lyase) (COG0504; EC 6.3.4.2): B5808_RS06995 (WP_085019122.1, 565 aa)
  UTP + L-glutamine + ATP + H2O = CTP + L-glutamate + ADP + phosphate + 2 H(+)
Not found in this genome: PyrC (COG0418)

Pathway or system: Pyrimidine biosynthesis.
